Fatty acid beta-oxidation in Sphingopyxis fribergensis

Class: Lipid metabolism. Proteins placed by automatic annotation (unreviewed entries).

Member: 3-hydroxyacyl-CoA dehydrogenase (EC 1.1.1.35). Genes: fadB (SKP52_01030, A0A0A7PD95), SKP52_19425 (A0A0A7PNI1)
  a (3S)-3-hydroxyacyl-CoA + NAD(+) = a 3-oxoacyl-CoA + NADH + H(+) [RHEA:22432]
Other members. Genes: SKP52_02305 (A0A0A7PHH5)
